Clusters of the STRING functional association network
Organism: Serratia oryzae

Mixed, incl. Alginate lyase, and MobA-like NTP transferase: BMI79_02005 (Cupin); BMI79_10390 (Alginate lyase); BMI79_10415 (Alginate lyase); BMI79_10420 (Alginate lyase); BMI79_10425 (Molybdopterin-guanine dinucleotide biosynthesis protein MobA); BMI79_11375 (Uncharacterized protein); BMI79_11380 (MFS domain-containing protein)
Mixed, incl. Glycoside hydrolase, family 3, N-terminal, and Amino sugar catabolic process: nagZ (Beta-hexosaminidase); BMI79_01265 (Beta-N-acetylhexosaminidase); anmK (Anhydro-N-acetylmuramic acid kinase); BMI79_03335 (Maltodextrin glucosidase); BMI79_03775 (1,4-beta-D-glucan glucohydrolase); BMI79_04390 (Chitinase); BMI79_04430 (Beta-N-acetylhexosaminidase); BMI79_04930 (PA14 domain-containing protein); BMI79_05880 (Beta-N-acetylhexosaminidase); BMI79_05885 (Uncharacterized protein); BMI79_06685 (Bcr/CflA family efflux transporter); BMI79_06690 (Uncharacterized protein); BMI79_09090 (Uncharacterized protein); BMI79_10600 (Cyclic beta 1-2 glucan synthetase); BMI79_13240 (Uncharacterized protein); BMI79_13420 (RpiR family transcriptional regulator); murQ (N-acetylmuramic acid 6-phosphate etherase); BMI79_14665 (Beta-N-acetylhexosaminidase); BMI79_14860 (Uncharacterized protein); BMI79_17015 (NodB homology domain-containing protein); BMI79_17060 (Mor domain-containing protein); BMI79_17325 (Uncharacterized protein); BMI79_17900 (Uncharacterized protein); BMI79_21050 (Beta-glucosidase)
Mixed, incl. Glycoside hydrolase, family 3, N-terminal, and Amino sugar catabolic process: nagZ (Beta-hexosaminidase); BMI79_01265 (Beta-N-acetylhexosaminidase); anmK (Anhydro-N-acetylmuramic acid kinase); BMI79_03335 (Maltodextrin glucosidase); BMI79_03775 (1,4-beta-D-glucan glucohydrolase); BMI79_04390 (Chitinase); BMI79_04430 (Beta-N-acetylhexosaminidase); BMI79_04930 (PA14 domain-containing protein); BMI79_05880 (Beta-N-acetylhexosaminidase); BMI79_05885 (Uncharacterized protein); BMI79_10600 (Cyclic beta 1-2 glucan synthetase); BMI79_13240 (Uncharacterized protein); BMI79_13420 (RpiR family transcriptional regulator); murQ (N-acetylmuramic acid 6-phosphate etherase); BMI79_14665 (Beta-N-acetylhexosaminidase); BMI79_14860 (Uncharacterized protein); BMI79_17015 (NodB homology domain-containing protein); BMI79_17900 (Uncharacterized protein); BMI79_21050 (Beta-glucosidase)
Mixed, incl. Glycoside hydrolase, family 3, N-terminal, and Chitin binding: nagZ (Beta-hexosaminidase); BMI79_03335 (Maltodextrin glucosidase); BMI79_03775 (1,4-beta-D-glucan glucohydrolase); BMI79_04390 (Chitinase); BMI79_04430 (Beta-N-acetylhexosaminidase); BMI79_04930 (PA14 domain-containing protein); BMI79_05880 (Beta-N-acetylhexosaminidase); BMI79_05885 (Uncharacterized protein); BMI79_10600 (Cyclic beta 1-2 glucan synthetase); BMI79_14665 (Beta-N-acetylhexosaminidase); BMI79_14860 (Uncharacterized protein); BMI79_17015 (NodB homology domain-containing protein); BMI79_17900 (Uncharacterized protein); BMI79_21050 (Beta-glucosidase)
Glucosidase activity, and NodB homology domain: BMI79_03335 (Maltodextrin glucosidase); BMI79_03775 (1,4-beta-D-glucan glucohydrolase); BMI79_04930 (PA14 domain-containing protein); BMI79_05885 (Uncharacterized protein); BMI79_10600 (Cyclic beta 1-2 glucan synthetase); BMI79_17015 (NodB homology domain-containing protein); BMI79_21050 (Beta-glucosidase)
Arginine biosynthesis: argA (Amino-acid acetyltransferase); argC (N-acetyl-gamma-glutamyl-phosphate reductase); argB (Acetylglutamate kinase); argG (Argininosuccinate synthase); argH (Argininosuccinate lyase)
Hexosaminidase activity, and Chitin binding: nagZ (Beta-hexosaminidase); BMI79_04390 (Chitinase); BMI79_04430 (Beta-N-acetylhexosaminidase); BMI79_05880 (Beta-N-acetylhexosaminidase); BMI79_14665 (Beta-N-acetylhexosaminidase); BMI79_14860 (Uncharacterized protein); BMI79_17900 (Uncharacterized protein)
1,6-anhydro-N-acetyl-beta-muramic acid catabolic process, and Glycoside hydrolase, family 3, active site: BMI79_01265 (Beta-N-acetylhexosaminidase); anmK (Anhydro-N-acetylmuramic acid kinase); BMI79_13240 (Uncharacterized protein); BMI79_13420 (RpiR family transcriptional regulator); murQ (N-acetylmuramic acid 6-phosphate etherase)
Periplasmic binding protein-like I, and ABC transporter, permease: BMI79_00485 (Transcriptional regulator); BMI79_01690 (Mal regulon transcriptional regulator MalI); BMI79_01725 (DNA-binding transcriptional regulator AraC); BMI79_01730 (L-arabinose ABC transporter permease AraH); araG (Arabinose import ATP-binding protein AraG); BMI79_01740 (L-arabinose-binding periplasmic protein); purR (HTH-type transcriptional repressor PurR); BMI79_03345 (LacI family transcriptional regulator); BMI79_03350 (Ribonucleotide-diphosphate reductase subunit alpha); BMI79_03355 (Sugar ABC transporter permease); BMI79_03375 (LacI family transcriptional regulator); BMI79_05635 (Sugar ABC transporter substrate-binding protein); BMI79_05640 (Sugar ABC transporter permease); BMI79_05645 (D-xylose ABC transporter ATP-binding protein); xylB-2 (Xylulose kinase); BMI79_05655 (NAD(P)-dependent alcohol dehydrogenase); BMI79_05660 (D-lyxose/D-mannose family sugar isomerase); BMI79_05665 (LacI family transcriptional regulator); BMI79_05720 (Methyl-galactoside ABC transporter substrate-binding protein); BMI79_05725 (Galactose/methyl galactoside ABC transporter ATP-binding protein MglA); BMI79_05730 (Galactoside ABC transporter permease MglC); BMI79_05985 (ABC transporter); rbsA (Ribose import ATP-binding protein RbsA); BMI79_05995 (Rhizopine-binding protein); BMI79_07795 (LacI family transcriptional regulator); BMI79_10045 (LacI family transcriptional regulator); BMI79_12495 (DNA-binding transcriptional regulator FruR); BMI79_13685 (Cytochrome-c peroxidase); lacI (Lac repressor); BMI79_14715 (Trehalose operon repressor); BMI79_14855 (Transcriptional regulator); BMI79_15715 (Ribulokinase); BMI79_15720 (Sugar ABC transporter permease); BMI79_15725 (Sugar ABC transporter permease); BMI79_15730 (Lipase); BMI79_15735 (LacI family transcriptional regulator); BMI79_15870 (Transcriptional regulator); BMI79_16185 (LacI family transcriptional regulator); BMI79_16680 (Sugar ABC transporter ATP-binding protein); BMI79_16685 (ABC transporter permease); BMI79_16690 (Sugar ABC transporter substrate-binding protein); BMI79_16695 (Gluconolactonase); BMI79_17535 (Peptidylprolyl isomerase); BMI79_18340 (Transcriptional regulator GalR); BMI79_18835 (XylR family transcriptional regulator); BMI79_18840 (Sugar ABC transporter permease); xylG (Xylose import ATP-binding protein XylG); BMI79_18850 (D-xylose ABC transporter substrate-binding protein); rbsD (D-ribose pyranase); rbsA-2 (Ribose import ATP-binding protein RbsA); BMI79_19375 (Ribose ABC transporter permease); BMI79_19380 (D-ribose ABC transporter substrate-binding protein RbsB); rbsK (Ribokinase); BMI79_19390 (Transcriptional regulator RbsR); BMI79_19885 (DNA-binding transcriptional regulator CytR); BMI79_20325 (GntR family transcriptional regulator)
Mixed, incl. ABC transporter, permease, and Periplasmic binding protein: BMI79_01725 (DNA-binding transcriptional regulator AraC); BMI79_01730 (L-arabinose ABC transporter permease AraH); araG (Arabinose import ATP-binding protein AraG); BMI79_01740 (L-arabinose-binding periplasmic protein); BMI79_03345 (LacI family transcriptional regulator); BMI79_03350 (Ribonucleotide-diphosphate reductase subunit alpha); BMI79_03355 (Sugar ABC transporter permease); BMI79_05635 (Sugar ABC transporter substrate-binding protein); BMI79_05640 (Sugar ABC transporter permease); BMI79_05645 (D-xylose ABC transporter ATP-binding protein); xylB-2 (Xylulose kinase); BMI79_05655 (NAD(P)-dependent alcohol dehydrogenase); BMI79_05660 (D-lyxose/D-mannose family sugar isomerase); BMI79_05665 (LacI family transcriptional regulator); BMI79_05720 (Methyl-galactoside ABC transporter substrate-binding protein); BMI79_05725 (Galactose/methyl galactoside ABC transporter ATP-binding protein MglA); BMI79_05730 (Galactoside ABC transporter permease MglC); BMI79_05985 (ABC transporter); rbsA (Ribose import ATP-binding protein RbsA); BMI79_05995 (Rhizopine-binding protein); BMI79_15715 (Ribulokinase); BMI79_15720 (Sugar ABC transporter permease); BMI79_15725 (Sugar ABC transporter permease); BMI79_15730 (Lipase); BMI79_15735 (LacI family transcriptional regulator); BMI79_16680 (Sugar ABC transporter ATP-binding protein); BMI79_16685 (ABC transporter permease); BMI79_16690 (Sugar ABC transporter substrate-binding protein); BMI79_16695 (Gluconolactonase); BMI79_18835 (XylR family transcriptional regulator); BMI79_18840 (Sugar ABC transporter permease); xylG (Xylose import ATP-binding protein XylG); BMI79_18850 (D-xylose ABC transporter substrate-binding protein); rbsD (D-ribose pyranase); rbsA-2 (Ribose import ATP-binding protein RbsA); BMI79_19375 (Ribose ABC transporter permease); BMI79_19380 (D-ribose ABC transporter substrate-binding protein RbsB); rbsK (Ribokinase); BMI79_19390 (Transcriptional regulator RbsR)
Mixed, incl. ABC transporter, permease, and Periplasmic binding protein domain: BMI79_01725 (DNA-binding transcriptional regulator AraC); BMI79_01730 (L-arabinose ABC transporter permease AraH); araG (Arabinose import ATP-binding protein AraG); BMI79_01740 (L-arabinose-binding periplasmic protein); BMI79_03345 (LacI family transcriptional regulator); BMI79_03350 (Ribonucleotide-diphosphate reductase subunit alpha); BMI79_03355 (Sugar ABC transporter permease); BMI79_05720 (Methyl-galactoside ABC transporter substrate-binding protein); BMI79_05725 (Galactose/methyl galactoside ABC transporter ATP-binding protein MglA); BMI79_05730 (Galactoside ABC transporter permease MglC); BMI79_05985 (ABC transporter); rbsA (Ribose import ATP-binding protein RbsA); BMI79_05995 (Rhizopine-binding protein); BMI79_15715 (Ribulokinase); BMI79_15720 (Sugar ABC transporter permease); BMI79_15725 (Sugar ABC transporter permease); BMI79_15730 (Lipase); BMI79_15735 (LacI family transcriptional regulator); BMI79_16680 (Sugar ABC transporter ATP-binding protein); BMI79_16685 (ABC transporter permease); BMI79_16690 (Sugar ABC transporter substrate-binding protein); BMI79_16695 (Gluconolactonase); BMI79_18835 (XylR family transcriptional regulator); BMI79_18840 (Sugar ABC transporter permease); xylG (Xylose import ATP-binding protein XylG); BMI79_18850 (D-xylose ABC transporter substrate-binding protein); rbsD (D-ribose pyranase); rbsA-2 (Ribose import ATP-binding protein RbsA); BMI79_19375 (Ribose ABC transporter permease); BMI79_19380 (D-ribose ABC transporter substrate-binding protein RbsB); rbsK (Ribokinase); BMI79_19390 (Transcriptional regulator RbsR)
ABC transporter, permease, and Periplasmic binding protein: BMI79_03345 (LacI family transcriptional regulator); BMI79_03350 (Ribonucleotide-diphosphate reductase subunit alpha); BMI79_03355 (Sugar ABC transporter permease); BMI79_05720 (Methyl-galactoside ABC transporter substrate-binding protein); BMI79_05725 (Galactose/methyl galactoside ABC transporter ATP-binding protein MglA); BMI79_05730 (Galactoside ABC transporter permease MglC); BMI79_05985 (ABC transporter); rbsA (Ribose import ATP-binding protein RbsA); BMI79_05995 (Rhizopine-binding protein); BMI79_15715 (Ribulokinase); BMI79_15720 (Sugar ABC transporter permease); BMI79_15725 (Sugar ABC transporter permease); BMI79_15730 (Lipase); BMI79_15735 (LacI family transcriptional regulator); BMI79_16680 (Sugar ABC transporter ATP-binding protein); BMI79_16685 (ABC transporter permease); BMI79_16690 (Sugar ABC transporter substrate-binding protein); BMI79_16695 (Gluconolactonase); BMI79_18835 (XylR family transcriptional regulator); BMI79_18840 (Sugar ABC transporter permease); xylG (Xylose import ATP-binding protein XylG); BMI79_18850 (D-xylose ABC transporter substrate-binding protein); rbsA-2 (Ribose import ATP-binding protein RbsA); BMI79_19375 (Ribose ABC transporter permease); BMI79_19380 (D-ribose ABC transporter substrate-binding protein RbsB)
Periplasmic binding protein, and ABC transporter, permease: BMI79_03345 (LacI family transcriptional regulator); BMI79_03350 (Ribonucleotide-diphosphate reductase subunit alpha); BMI79_03355 (Sugar ABC transporter permease); BMI79_05720 (Methyl-galactoside ABC transporter substrate-binding protein); BMI79_05725 (Galactose/methyl galactoside ABC transporter ATP-binding protein MglA); BMI79_05730 (Galactoside ABC transporter permease MglC); BMI79_05985 (ABC transporter); rbsA (Ribose import ATP-binding protein RbsA); BMI79_05995 (Rhizopine-binding protein); BMI79_16680 (Sugar ABC transporter ATP-binding protein); BMI79_16685 (ABC transporter permease); BMI79_16690 (Sugar ABC transporter substrate-binding protein); BMI79_16695 (Gluconolactonase); BMI79_18835 (XylR family transcriptional regulator); BMI79_18840 (Sugar ABC transporter permease); xylG (Xylose import ATP-binding protein XylG); BMI79_18850 (D-xylose ABC transporter substrate-binding protein); rbsA-2 (Ribose import ATP-binding protein RbsA); BMI79_19375 (Ribose ABC transporter permease); BMI79_19380 (D-ribose ABC transporter substrate-binding protein RbsB)
Periplasmic binding protein, and ABC transporter, permease: BMI79_03345 (LacI family transcriptional regulator); BMI79_03350 (Ribonucleotide-diphosphate reductase subunit alpha); BMI79_03355 (Sugar ABC transporter permease); BMI79_05720 (Methyl-galactoside ABC transporter substrate-binding protein); BMI79_05725 (Galactose/methyl galactoside ABC transporter ATP-binding protein MglA); BMI79_05730 (Galactoside ABC transporter permease MglC); BMI79_05985 (ABC transporter); rbsA (Ribose import ATP-binding protein RbsA); BMI79_05995 (Rhizopine-binding protein); rbsA-2 (Ribose import ATP-binding protein RbsA); BMI79_19375 (Ribose ABC transporter permease); BMI79_19380 (D-ribose ABC transporter substrate-binding protein RbsB)
Periplasmic binding protein, and ABC transporter, permease: BMI79_03345 (LacI family transcriptional regulator); BMI79_03350 (Ribonucleotide-diphosphate reductase subunit alpha); BMI79_03355 (Sugar ABC transporter permease); rbsA-2 (Ribose import ATP-binding protein RbsA); BMI79_19375 (Ribose ABC transporter permease); BMI79_19380 (D-ribose ABC transporter substrate-binding protein RbsB)
Polyol transmembrane transport, and ABC transporter, permease: BMI79_15715 (Ribulokinase); BMI79_15720 (Sugar ABC transporter permease); BMI79_15725 (Sugar ABC transporter permease); BMI79_15730 (Lipase); BMI79_15735 (LacI family transcriptional regulator)
Mixed, incl. Xylulokinase, and L-threonine catabolic process to glycine: BMI79_05635 (Sugar ABC transporter substrate-binding protein); BMI79_05640 (Sugar ABC transporter permease); BMI79_05645 (D-xylose ABC transporter ATP-binding protein); xylB-2 (Xylulose kinase); BMI79_05655 (NAD(P)-dependent alcohol dehydrogenase); BMI79_05660 (D-lyxose/D-mannose family sugar isomerase)
LacI-type HTH domain: BMI79_00485 (Transcriptional regulator); BMI79_01690 (Mal regulon transcriptional regulator MalI); purR (HTH-type transcriptional repressor PurR); BMI79_03375 (LacI family transcriptional regulator); BMI79_07795 (LacI family transcriptional regulator); BMI79_10045 (LacI family transcriptional regulator); BMI79_12495 (DNA-binding transcriptional regulator FruR); BMI79_13685 (Cytochrome-c peroxidase); lacI (Lac repressor); BMI79_14715 (Trehalose operon repressor); BMI79_14855 (Transcriptional regulator); BMI79_15870 (Transcriptional regulator); BMI79_16185 (LacI family transcriptional regulator); BMI79_18340 (Transcriptional regulator GalR); BMI79_20325 (GntR family transcriptional regulator)
LacI-type HTH domain: BMI79_00485 (Transcriptional regulator); BMI79_01690 (Mal regulon transcriptional regulator MalI); BMI79_03375 (LacI family transcriptional regulator); BMI79_07795 (LacI family transcriptional regulator); BMI79_10045 (LacI family transcriptional regulator); BMI79_12495 (DNA-binding transcriptional regulator FruR); BMI79_13685 (Cytochrome-c peroxidase); lacI (Lac repressor); BMI79_15870 (Transcriptional regulator); BMI79_18340 (Transcriptional regulator GalR)
Helix_turn _helix lactose operon repressor: BMI79_00485 (Transcriptional regulator); BMI79_03375 (LacI family transcriptional regulator); BMI79_07795 (LacI family transcriptional regulator); BMI79_10045 (LacI family transcriptional regulator); BMI79_12495 (DNA-binding transcriptional regulator FruR)
LacI-type HTH domain: BMI79_01690 (Mal regulon transcriptional regulator MalI); BMI79_13685 (Cytochrome-c peroxidase); lacI (Lac repressor); BMI79_15870 (Transcriptional regulator); BMI79_18340 (Transcriptional regulator GalR)
Asparaginase activity, and Asp/Glu racemase: BMI79_02485 (L-asparaginase 1); BMI79_05620 (Beta-aspartyl-peptidase); BMI79_10980 (L-asparaginase 2); BMI79_15370 (Aspartate ammonia-lyase); BMI79_20180 (Aspartate racemase)
Monosaccharide catabolic process, and Ascorbate and aldarate metabolism: BMI79_01020 (L-ribulose-5-phosphate 4-epimerase); BMI79_01325 (Cytochrome C biogenesis protein CcdA); xylB (Xylulose kinase); BMI79_01335 (D-arabinitol 4-dehydrogenase); BMI79_01340 (DNA-binding transcriptional regulator); araB (Ribulokinase); araA (L-arabinose isomerase); BMI79_03360 (Carbohydrate kinase); BMI79_03365 (Xylulose 5-phosphate 3-epimerase); BMI79_03370 (L-ribulose-5-phosphate 4-epimerase); lsrK (Autoinducer-2 kinase); lsrG ((4S)-4-hydroxy-5-phosphonooxypentane-2,3-dione isomerase); BMI79_06000 (Aldolase); dlgD (2,3-diketo-L-gulonate reductase); BMI79_16705 (Uncharacterized protein); BMI79_16710 (2-ketogluconate transporter); BMI79_16715 (Carbohydrate kinase); sgbH (3-keto-L-gulonate-6-phosphate decarboxylase); BMI79_16725 (Xylulose 5-phosphate 3-epimerase); BMI79_16730 (L-ribulose-5-phosphate 4-epimerase); BMI79_16755 (Antibiotic biosynthesis monooxygenase); xylA (Xylose isomerase); xylB-3 (Xylulose kinase); rhaM (L-rhamnose mutarotase); rhaD (Rhamnulose-1-phosphate aldolase); rhaA (L-rhamnose isomerase); rhaB (Rhamnulokinase); rhaT (L-rhamnose-proton symporter)
Monosaccharide catabolic process, and L-xylulokinase activity: BMI79_01020 (L-ribulose-5-phosphate 4-epimerase); araB (Ribulokinase); araA (L-arabinose isomerase); BMI79_03360 (Carbohydrate kinase); BMI79_03365 (Xylulose 5-phosphate 3-epimerase); BMI79_03370 (L-ribulose-5-phosphate 4-epimerase); dlgD (2,3-diketo-L-gulonate reductase); BMI79_16705 (Uncharacterized protein); BMI79_16710 (2-ketogluconate transporter); BMI79_16715 (Carbohydrate kinase); sgbH (3-keto-L-gulonate-6-phosphate decarboxylase); BMI79_16725 (Xylulose 5-phosphate 3-epimerase); BMI79_16730 (L-ribulose-5-phosphate 4-epimerase); rhaM (L-rhamnose mutarotase); rhaD (Rhamnulose-1-phosphate aldolase); rhaA (L-rhamnose isomerase); rhaB (Rhamnulokinase); rhaT (L-rhamnose-proton symporter)
Mixed, incl. Arabinose catabolic process, and L-xylulokinase activity: BMI79_01020 (L-ribulose-5-phosphate 4-epimerase); araB (Ribulokinase); araA (L-arabinose isomerase); BMI79_03360 (Carbohydrate kinase); BMI79_03365 (Xylulose 5-phosphate 3-epimerase); BMI79_03370 (L-ribulose-5-phosphate 4-epimerase); dlgD (2,3-diketo-L-gulonate reductase); BMI79_16705 (Uncharacterized protein); BMI79_16710 (2-ketogluconate transporter); BMI79_16715 (Carbohydrate kinase); sgbH (3-keto-L-gulonate-6-phosphate decarboxylase); BMI79_16725 (Xylulose 5-phosphate 3-epimerase); BMI79_16730 (L-ribulose-5-phosphate 4-epimerase)
Mixed, incl. AP endonuclease 2, and L-xylulokinase activity: BMI79_16710 (2-ketogluconate transporter); BMI79_16715 (Carbohydrate kinase); sgbH (3-keto-L-gulonate-6-phosphate decarboxylase); BMI79_16725 (Xylulose 5-phosphate 3-epimerase); BMI79_16730 (L-ribulose-5-phosphate 4-epimerase)
Arabinose catabolic process, and L-xylulokinase activity: BMI79_01020 (L-ribulose-5-phosphate 4-epimerase); araB (Ribulokinase); araA (L-arabinose isomerase); BMI79_03360 (Carbohydrate kinase); BMI79_03365 (Xylulose 5-phosphate 3-epimerase); BMI79_03370 (L-ribulose-5-phosphate 4-epimerase)
Rhamnose catabolic process: rhaM (L-rhamnose mutarotase); rhaD (Rhamnulose-1-phosphate aldolase); rhaA (L-rhamnose isomerase); rhaB (Rhamnulokinase); rhaT (L-rhamnose-proton symporter)
Mixed, incl. D-xylose metabolic process, and Antibiotic biosynthesis monooxygenase: BMI79_01325 (Cytochrome C biogenesis protein CcdA); xylB (Xylulose kinase); BMI79_01335 (D-arabinitol 4-dehydrogenase); BMI79_01340 (DNA-binding transcriptional regulator); lsrK (Autoinducer-2 kinase); lsrG ((4S)-4-hydroxy-5-phosphonooxypentane-2,3-dione isomerase); BMI79_06000 (Aldolase); BMI79_16755 (Antibiotic biosynthesis monooxygenase); xylA (Xylose isomerase); xylB-3 (Xylulose kinase)
D-xylose metabolic process, and Putative sugar-binding domain: xylB (Xylulose kinase); BMI79_01335 (D-arabinitol 4-dehydrogenase); BMI79_01340 (DNA-binding transcriptional regulator); xylA (Xylose isomerase); xylB-3 (Xylulose kinase)
Mixed, incl. Glycerone kinase activity, and Putative sugar-binding domain: BMI79_09505 (GSP_synth domain-containing protein); BMI79_09510 (Uncharacterized protein); BMI79_09515 (Dihydroxyacetone kinase subunit DhaK); BMI79_09520 (Dihydroxyacetone kinase subunit L); BMI79_09530 (Uncharacterized protein); BMI79_14235 (Erythritol/L-threitol dehydrogenase); BMI79_14240 (MFS transporter); BMI79_14245 (D-threitol dehydrogenase); BMI79_14250 (Dihydroxyacetone kinase); BMI79_14255 (Dihydroxyacetone kinase subunit L); BMI79_14260 (Transcriptional regulator); BMI79_14840 (Sigma-54-dependent Fis family transcriptional regulator)
Glycerone kinase activity: BMI79_09515 (Dihydroxyacetone kinase subunit DhaK); BMI79_09520 (Dihydroxyacetone kinase subunit L); BMI79_14250 (Dihydroxyacetone kinase); BMI79_14255 (Dihydroxyacetone kinase subunit L); BMI79_14260 (Transcriptional regulator)
Mixed, incl. Inositol phosphate metabolism, and Peptidyl-alanine modification: BMI79_01710 (Uncharacterized protein); BMI79_01715 (Uncharacterized protein); BMI79_01720 (Oxidoreductase); murJ (Probable lipid II flippase MurJ); BMI79_02835 (Virulence factor MviM); BMI79_02840 (UPF0502 protein BMI79_02840); BMI79_02845 (Ribosomal protein S5 alanine N-acetyltransferase); BMI79_02985 (UPF0303 protein BMI79_02985); BMI79_05205 (Myo-inositol 2-dehydrogenase); BMI79_09610 (Ribokinase); BMI79_09615 (Allantoin permease); BMI79_09620 (Uncharacterized protein); BMI79_09625 (GntR family transcriptional regulator); BMI79_09630 (UPF0313 protein BMI79_09630); BMI79_15820 (Inosose isomerase); BMI79_15830 (5-deoxy-glucuronate isomerase); BMI79_15835 (Fe-S cluster assembly protein HesB); BMI79_15840 (5-dehydro-2-deoxygluconokinase); BMI79_15845 (3D-(3,5/4)-trihydroxycyclohexane-1,2-dione acylhydrolase (Decyclizing)); iolG (Inositol 2-dehydrogenase); iolE (Inosose dehydratase)
Inositol phosphate metabolism, and Putative sodium bile acid cotransporter: BMI79_01710 (Uncharacterized protein); BMI79_01715 (Uncharacterized protein); BMI79_01720 (Oxidoreductase); BMI79_02985 (UPF0303 protein BMI79_02985); BMI79_05205 (Myo-inositol 2-dehydrogenase); BMI79_15820 (Inosose isomerase); BMI79_15830 (5-deoxy-glucuronate isomerase); BMI79_15835 (Fe-S cluster assembly protein HesB); BMI79_15840 (5-dehydro-2-deoxygluconokinase); BMI79_15845 (3D-(3,5/4)-trihydroxycyclohexane-1,2-dione acylhydrolase (Decyclizing)); iolG (Inositol 2-dehydrogenase); iolE (Inosose dehydratase)
Inositol metabolic process, and pfkB family carbohydrate kinase: BMI79_05205 (Myo-inositol 2-dehydrogenase); BMI79_15820 (Inosose isomerase); BMI79_15830 (5-deoxy-glucuronate isomerase); BMI79_15840 (5-dehydro-2-deoxygluconokinase); BMI79_15845 (3D-(3,5/4)-trihydroxycyclohexane-1,2-dione acylhydrolase (Decyclizing)); iolG (Inositol 2-dehydrogenase); iolE (Inosose dehydratase)
Mixed, incl. Purine-cytosine permease Fcy2/21/22, and Methylthiotransferase, conserved site: BMI79_09610 (Ribokinase); BMI79_09615 (Allantoin permease); BMI79_09620 (Uncharacterized protein); BMI79_09625 (GntR family transcriptional regulator); BMI79_09630 (UPF0313 protein BMI79_09630)
Mixed, incl. LacY proton/sugar symporter, and Copper: cutC (Copper homeostasis protein CutC); BMI79_02970 (DUF5009 domain-containing protein); BMI79_05870 (GHL10 domain-containing protein); BMI79_05875 (Uncharacterized protein); BMI79_09605 (MFS transporter)
